EMBL GEMs Streptomyces thermoautotrophicus UBT1: Central Metabolism
Organism: Streptomyces thermoautotrophicus UBT1
6 reactions and 10 genes.
The model file names no subsystems; reactions are grouped by the subsystem or pathway that their identifiers have in BiGG, VMH, KEGG or MetaCyc, so a group may be only a fragment of its pathway.

- H+ + NADPH + Succinic semialdehyde ⇌ Gamma-hydroxybutyrate + NADP+ in the cytosol. Gamma-hydroxybutyrate dehydrogenase (NADPH) (EC 1.1.1.-, 1.1.1.), encoded by WP_067068856.1.
- Butanoyl-CoA ⇌ Isobutyryl-CoA in the cytosol. Isobutyryl-CoA mutase (EC 5.4.99.13), encoded by WP_066889633.1 and WP_067070221.1.
- Myo-Inositol + NAD+ → H+ + NADH + 2-Inosose in the cytosol. Inositol 2-dehydrogenase (EC 1.1.1.18), encoded by WP_066887832.1 or WP_066889358.1.
- Acetoacetate + Succinyl-CoA → Acetoacetyl-CoA + Succinate in the cytosol. 3-oxoacid CoA-transferase (Succinyl-CoA: acetoacetate) (EC 2.8.3.5), encoded by WP_066889350.1 and WP_067070089.1.
- ATP + Phosphate + Pyruvate → AMP + H+ + Phosphoenolpyruvate + Diphosphate in the cytosol. Pyruvate,phosphate dikinase. (EC 2.7.9.1), encoded by WP_066888673.1.
- CO2 + H2O + D-Ribulose 1,5-bisphosphate → 2 3-Phospho-D-glycerate + 2 H+ in the cytosol. Ribulose-bisphosphate carboxylase (EC 4.1.1.39), encoded by WP_066884949.1 and WP_066884952.1.